3-deoxy-D-manno-octulosonate biosynthesis in Leptospira weilii serovar Ranarum str. ICFT

Class: Carbohydrate biosynthesis. Proteins placed by automatic annotation (unreviewed entries).

Sub-pathway: 3-deoxy-D-manno-octulosonate from D-ribulose 5-phosphate
Step 2 of 3: 3-deoxy-8-phosphooctulonate synthase (EC 2.5.1.55). Genes: kdsA (LEP1GSC060_1062, N1WFL9)
  D-arabinose 5-phosphate + phosphoenolpyruvate + H2O = 3-deoxy-alpha-D-manno-2-octulosonate-8-phosphate + phosphate [RHEA:14053]
